L-fucose degradation in Hydrogenispora ethanolica

Class: Carbohydrate degradation. Proteins placed by automatic annotation (unreviewed entries).

Sub-pathway: L-lactaldehyde and glycerone phosphate from L-fucose
Step 1 of 3: L-fucose isomerase (EC 5.3.1.25). Genes: fucI (EDC14_101963, A0A4V6NGU6)
  L-fucose = L-fuculose [RHEA:17233]
